MapMan bin: Chromatin organisation > nucleosome remodeling > INO80 chromatin remodeling complex > component ARP8
Species: Durio zibethinus
Database: MapMan bin assignment (PLAZA 5.0)
Identifier: 12.4.3.3
Parent bin: Chromatin organisation > nucleosome remodeling > INO80 chromatin remodeling complex

Genes assigned to this bin (1):
- Duzib268G0641
